Putative Transporters in Nocardioides jensenii JCM 1364 NBRC 14755
Subsystem of EMBL GEMs Nocardioides jensenii JCM 1364 NBRC 14755, a genome-scale metabolic model of Nocardioides jensenii JCM 1364 NBRC 14755. It holds 3 reactions.
The model file names no subsystems; reactions are grouped by the subsystem or pathway that their identifiers have in BiGG, VMH, KEGG or MetaCyc, so a group may be only a fragment of its pathway.

reaction | equation | compartment | EC | gene rule | PMID
GLCRt2r: D-glucarate transport via proton symport, reversible | D-Glucarate [extracellular space] + H+ [extracellular space] ⇌ D-Glucarate [cytosol] + H+ [cytosol] | several | - | - | -
HCINNMt2r: 3-hydroxycinnamic acid transport via proton symport, reversible | 3-hydroxycinnamic acid [extracellular space] + H+ [extracellular space] ⇌ 3-hydroxycinnamic acid [cytosol] + H+ [cytosol] | several | - | - | -
HPPPNt2r: 3-(3-hydroxyphenyl)propionate transport via proton symport, reversible | 3-(3-hydroxy-phenyl)propionate [extracellular space] + H+ [extracellular space] ⇌ 3-(3-hydroxy-phenyl)propionate [cytosol] + H+ [cytosol] | several | - | - | -